A KEGG organism pathway
Organism: Cyclobacterium amurskyense (Prokaryotes > Bacteria > Bacteroidota > Cyclobacterium)
Genes are placed on KEGG's reference pathway by orthology. The organism may not use every step.
Only part of this genome's gene assignments is listed here.

## Genes
* CA2015_4295: DNA ligase [K01972; EC 6.5.1.2]
* CA2015_2031: DNA polymerase I [K02335; EC 2.7.7.7]
* CA2015_2489: UvrD\/REP helicase [K03657; EC 5.6.2.4]
* CA2015_2931: Superfamily I DNA and RNA helicase [K03657; EC 5.6.2.4]
* CA2015_1525: Excinuclease ABC, A subunit [K03701]
* CA2015_2199: Excinuclease ABC subunit A [K03701]
* CA2015_1222: UvrABC system protein B [K03702]
* CA2015_1053: UvrABC system protein C [K03703]
* CA2015_1188: Transcription-repair-coupling factor [K03723; EC 5.6.2.4]

This pathway is Nucleotide excision repair - Cyclobacterium amurskyense.
KEGG pathway camu03420
Class: Genetic Information Processing > Replication and repair
